Organism: Oryza sativa Kitaake
Source: MapMan bin assignment (PLAZA 5.0)

Genes assigned to this bin (2):
- OsKitaake01g360600
- OsKitaake04g268200

MapMan bin: Secondary metabolism > phenolics > flavonoid biosynthesis > aurones > aureusidin synthase
Identifier: 9.2.2.8.1
Parent bin: Secondary metabolism > phenolics > flavonoid biosynthesis > aurones
